Taurine and hypotaurine metabolism - Staphylococcus cohnii
KEGG pathway scoh00430
Organism: Staphylococcus cohnii (Prokaryotes > Bacteria > Bacilli > Staphylococcus)
Derived from the reference map by orthology, which does not show that the pathway is active here.
Only part of this genome's gene assignments is listed here.
Class: Metabolism > Metabolism of other amino acids

Phosphate acetyltransferase-acetate kinase pathway, acetyl-CoA => acetate (module M00579, complete in this genome)
1. Acetyl-CoA <=> Acetyl phosphate. Acetyl-CoA + Orthophosphate <=> CoA + Acetyl phosphate (R00230, EC 2.3.1.8). Catalysed by phosphate acetyltransferase: BZ166_02595.
2. Acetyl phosphate <=> Acetate. ATP + Acetate <=> ADP + Acetyl phosphate (R00315, EC 2.7.2.1). Catalysed by acetate kinase: BZ166_09845.

Further reactions
  L-Glutamate => 2-Oxoglutarate. L-Glutamate + NAD+ + H2O <=> 2-Oxoglutarate + Ammonia + NADH + H+ (R00243, EC 1.4.1.2). Catalysed by glutamate dehydrogenase: BZ166_02790.

Modules complete in this genome
  Phosphate acetyltransferase-acetate kinase pathway, acetyl-CoA => acetate (M00579)
